Organism: Digitaria exilis
Source: MapMan bin assignment (PLAZA 5.0)

Genes assigned to this bin (2):
- Dexi9B01G0039660
- Dexi9A01G0040560

MapMan bin: Protein biosynthesis > translation initiation > mRNA loading > RNA-cap-binding factor (4EHP)
Identifier: 17.4.2.6
Parent bin: Protein biosynthesis > translation initiation > mRNA loading
